A KEGG organism pathway
Organism: Simkania negevensis (Prokaryotes > Bacteria > Chlamydiota > Simkania)
Derived from the reference map by orthology, which does not show that the pathway is active here.

## Genes
SNE_A04510: hypothetical protein [K12340]
SNE_A11240: putative outer membrane factor (OMF) family efflux porin [K12340]
SNE_A20020: putative uncharacterized protein [K04056]
sctC-A (SNE_A10550): type III secretion outer membrane ring component [K03219]
SNE_A20110: hypothetical protein [K03219]
sctW (SNE_A17670): negative regulator of type III secretion [K04058]
sctJ (SNE_A02930): type III secretion periplasmic lipoprotein [K03222]
sctR (SNE_A02900): type III secretion integral inner membrane protein [K03226]
sctS (SNE_A02890): type III secretion integral inner membrane protein [K03227]
sctT (SNE_A02880): type III secretion integral inner membrane protein [K03228]
sctU (SNE_A17640): type III secretion integral inner membrane protein [K03229]
sctV (SNE_A17650): type III secretion integral inner membrane protein [K03230]
sctO (SNE_A20010): type III secretion chaperone [K03224; EC 7.4.2.8]
sctL (SNE_A02910): type III secretion ATPase inhibitor [K03223]
gspD (SNE_A00990): putative uncharacterized protein gspD [K02453]
gspF (SNE_A01010): putative general secretion pathway protein F [K02455]
epsE (SNE_A01000): general secretion pathway protein E [K02454; EC 7.4.2.8]
secDF (SNE_A21850): putative bifunctional preprotein translocase subunit SecD/SecF [K12257]
SNE_A15180: putative uncharacterized protein [K03073]
secG (SNE_A08920): putative uncharacterized protein secG [K03075]
secY (SNE_A21100): preprotein translocase subunit secY [K03076]
yajC (SNE_A03870): UPF0092 membrane protein CT_741 [K03210]
oxaA (SNE_A14330): inner membrane protein oxaA [K03217]
secA (SNE_A02070): protein translocase subunit secA [K03070; EC 7.4.2.8]
ftsY (SNE_A16820): cell division protein ftsY [K03110]
ffh (SNE_A07570): signal recognition particle protein [K03106; EC 3.6.5.4]

This pathway is Bacterial secretion system - Simkania negevensis.
KEGG pathway sng03070
Class: Environmental Information Processing > Membrane transport
